Glycerolipid metabolism - Methylocapsa polymorpha
KEGG pathway mpol00561
Organism: Methylocapsa polymorpha (Prokaryotes > Bacteria > Alphaproteobacteria > Methylocapsa)
The steps and any description are KEGG's general ones. This genome's genes are matched to them by orthology.
Class: Metabolism > Lipid metabolism

## Reactions
  1-Acyl-sn-glycerol 3-phosphate => Phosphatidate. Phosphatidate + CoA <=> 1-Acyl-sn-glycerol 3-phosphate + Acyl-CoA (R02241, EC 2.3.1.51). Catalysed by 1-acyl-sn-glycerol-3-phosphate acyltransferase: RZS28_16255.
  Glycerol => sn-Glycerol 3-phosphate. ATP + Glycerol <=> ADP + sn-Glycerol 3-phosphate (R00847, EC 2.7.1.30). Catalysed by glycerol kinase: glpK (RZS28_13220).
  Acyl phosphate + sn-Glycerol 3-phosphate => 1-Acyl-sn-glycerol 3-phosphate. Acyl phosphate + sn-Glycerol 3-phosphate <=> 1-Acyl-sn-glycerol 3-phosphate + Orthophosphate (R12241, EC 2.3.1.275). Catalysed by acyl phosphate:glycerol-3-phosphate acyltransferase: plsY (RZS28_05290).
  1,2-Diacyl-sn-glycerol => 1,2-Diacyl-3-alpha-D-glucosyl-sn-glycerol. UDP-glucose + 1,2-Diacyl-sn-glycerol <=> UDP + 1,2-Diacyl-3-alpha-D-glucosyl-sn-glycerol (R10850, EC 2.4.1.337). Catalysed by 1,2-diacylglycerol 3-alpha-glucosyltransferase: RZS28_09655; 1,2-diacylglycerol 3-alpha-glucosyltransferase/glucuronosyltransferase: RZS28_13160, RZS28_17095.
  D-Glycerate => 2-Phospho-D-glycerate. D-Glycerate + ATP <=> 2-Phospho-D-glycerate + ADP (R08572, EC 2.7.1.165). Catalysed by glycerate 2-kinase: RZS28_09815.
  Glycerol <=> D-Glyceraldehyde. Glycerol + NADP+ <=> D-Glyceraldehyde + NADPH + H+ (R01041, EC 1.1.1.2). Catalysed by alcohol dehydrogenase (NADP+): RZS28_05700.
  Acyl-[acyl-carrier protein] => Acyl phosphate. Acyl-[acyl-carrier protein] + Orthophosphate <=> Acyl phosphate + Acyl-carrier protein (R12240, EC 2.3.1.274). Catalysed by phosphate acyltransferase: plsX (RZS28_16985).

## Other genes on the map
  RZS28_15230: ceramide glucosyltransferase [K29114; EC 2.4.1.-]
